A KEGG organism pathway
Organism: Methylocella tundrae (Prokaryotes > Bacteria > Alphaproteobacteria > Methylocella)
Projected from a reference pathway through KEGG orthologs, so not all of it need apply to this organism.

## Reactions
- L-Selenocysteine => L-Alanine + Hydrogen selenide. L-Selenocysteine + Reduced acceptor <=> Hydrogen selenide + L-Alanine + Acceptor (R03599, EC 4.4.1.16). Catalysed by cysteine desulfurase / selenocysteine lyase: sufS (MTUNDRAET4_3536).
- Hydrogen selenide => Selenophosphoric acid. ATP + Hydrogen selenide + H2O <=> AMP + Selenophosphoric acid + Orthophosphate (R03595, EC 2.7.9.3). Catalysed by selenide, water dikinase: selD (MTUNDRAET4_1899).
- L-Seryl-tRNA(Sec) + Selenophosphoric acid => L-Selenocysteinyl-tRNA(Sec). L-Seryl-tRNA(Sec) + Selenophosphoric acid <=> L-Selenocysteinyl-tRNA(Sec) + Orthophosphate (R08219, EC 2.9.1.1). Catalysed by L-seryl-tRNA(Ser) seleniumtransferase: selA (MTUNDRAET4_1896).
- Selenate => Adenylyl selenate. ATP + Selenate <=> Diphosphate + Adenylyl selenate (R04929, EC 2.7.7.4). Catalysed by bifunctional enzyme CysN/CysC: nodQ (MTUNDRAET4_2399); sulfate adenylyltransferase subunit 2: cysD (MTUNDRAET4_2398).
- L-Selenocysteine => L-Selenocystathionine. O-Phosphorylhomoserine + L-Selenocysteine <=> L-Selenocystathionine + Orthophosphate (R04944, EC 2.5.1.48). Catalysed by cystathionine gamma-synthase: metB (MTUNDRAET4_0468).
- L-Selenocystathionine => Selenohomocysteine. L-Selenocystathionine + H2O <=> Selenohomocysteine + Ammonia + Pyruvate (R04941, EC 4.4.1.13). Catalysed by cysteine-S-conjugate beta-lyase: metC (MTUNDRAET4_3415).
- Selenohomocysteine => L-Selenomethionine. Selenohomocysteine + 5-Methyltetrahydropteroyltri-L-glutamate <=> L-Selenomethionine + Tetrahydropteroyltri-L-glutamate (R09365, EC 2.1.1.14). Catalysed by 5-methyltetrahydropteroyltriglutamate--homocysteine methyltransferase: metE (MTUNDRAET4_0021.2).
- L-Selenomethionine => Selenomethionyl-tRNA(Met). ATP + L-Selenomethionine + tRNA(Met) <=> AMP + Diphosphate + Selenomethionyl-tRNA(Met) (R04773, EC 6.1.1.10). Catalysed by methionyl-tRNA synthetase: MTUNDRAET4_1132.
- L-Selenocysteine => L-Selenocystathionine. O-Succinyl-L-homoserine + L-Selenocysteine <=> L-Selenocystathionine + Succinate (R04946, EC 2.5.1.48). Catalysed by cystathionine gamma-synthase: metB.
- Selenite => Hydrogen selenide. Hydrogen selenide + 3 NADP+ + 3 H2O <=> Selenite + 3 NADPH + 5 H+ (R03596, EC 1.8.1.9). Catalysed by thioredoxin reductase (NADPH): MTUNDRAET4_1735, MTUNDRAET4_2649, MTUNDRAET4_2755, trxB (MTUNDRAET4_2911).
- Methylselenic acid => Methaneselenol. 2 NADPH + 2 H+ + Methylselenic acid <=> 2 NADP+ + 2 H2O + Methaneselenol (R09372, EC 1.8.1.9). Catalysed by thioredoxin reductase (NADPH): MTUNDRAET4_1735, MTUNDRAET4_2649, MTUNDRAET4_2755, trxB.

Name of this pathway: Selenocompound metabolism - Methylocella tundrae
KEGG pathway mtun00450
Class: Metabolism > Metabolism of other amino acids
